AMP biosynthesis via de novo pathway in Sulfuricurvum kujiense DSM 16994

Class: Purine metabolism. Proteins placed by automatic annotation (unreviewed entries).

Sub-pathway: AMP from IMP
Step 1 of 2: adenylosuccinate synthase (EC 6.3.4.4). Genes: purA (Sulku_2355, E4TXS9)
  IMP + L-aspartate + GTP = N(6)-(1,2-dicarboxyethyl)-AMP + GDP + phosphate + 2 H(+) [RHEA:15753]
Step 2 of 2: adenylosuccinate lyase (EC 4.3.2.2). Genes: Sulku_2543 (E4TZH5)
  (2S)-2-[5-amino-1-(5-phospho-beta-D-ribosyl)imidazole-4-carboxamido]succinate = 5-amino-1-(5-phospho-beta-D-ribosyl)imidazole-4-carboxamide + fumarate [RHEA:23920]
  N(6)-(1,2-dicarboxyethyl)-AMP = fumarate + AMP [RHEA:16853]
